A KEGG organism pathway
Organism: Ahrensia marina (Prokaryotes > Bacteria > Alphaproteobacteria > Ahrensia)
Projected from a reference pathway through KEGG orthologs, so not all of it need apply to this organism.

## Genes
ABWH92_08060: 5-formyltetrahydrofolate cyclo-ligase [K01934; EC 6.3.3.2]
ABWH92_11155: dihydrofolate reductase [K00287; EC 1.5.1.3]
glyA (ABWH92_14825): (GenBank) serine hydroxymethyltransferase [K00600; EC 2.1.2.1]
ABWH92_11145: thymidylate synthase [K00560; EC 2.1.1.45]
metH (ABWH92_10910): (GenBank) methionine synthase [K00548; EC 2.1.1.13]

This pathway is Folate transport and metabolism - Ahrensia marina.
KEGG pathway amax04981
Class: Organismal Systems > Digestive system
